XMP biosynthesis via de novo pathway in Desulfosporosinus metallidurans

Class: Purine metabolism. Proteins placed by automatic annotation (unreviewed entries).

Sub-pathway: XMP from IMP
Step 1 of 1: IMP dehydrogenase (EC 1.1.1.205). Genes: guaB (DSOL_0505, A0A1Q8R2F3)
  IMP + NAD(+) + H2O = XMP + NADH + H(+) [RHEA:11708]
